Target: Cr2
Organism: Rattus norvegicus (translated from human by orthology)
Evidence: text mining, prediction, high-throughput screens or automatic expansion of pathway diagrams; not curated as such by hand
Identifier: D3Z9F7

Text-mined or predicted regulation:
Arid1b induces transcription of Cr2 [ExTRI; PMID 19487031]
Fos (Protein c-Fos) induces transcription of Cr2 [ExTRI, PAZAR, DoRothEA confidence D; PMID 22293205]
Transcription factors without a cited paper, each regulates transcription of Cr2: A0A8I5ZMQ8, A6KC47, Ets1, Runx1, Tal1, Tfap2c [PAZAR, DoRothEA confidence D]
Transcription factors without a cited paper, each induces transcription of Cr2: Jun [TFactS, TRRD, DoRothEA confidence D]